L-proline biosynthesis in Aquabacter spiritensis

Class: Amino-acid biosynthesis. Proteins placed by automatic annotation (unreviewed entries).

Sub-pathway: L-glutamate 5-semialdehyde from L-glutamate
Step 1 of 2: glutamate 5-kinase (EC 2.7.2.11). Genes: proB (EDC64_11494, A0A4R3LP23)
  L-glutamate + ATP = L-glutamyl 5-phosphate + ADP [RHEA:14877]
Step 2 of 2: glutamate-5-semialdehyde dehydrogenase (EC 1.2.1.41). Genes: proA (EDC64_11915, A0A4R3LN15)
  L-glutamate 5-semialdehyde + phosphate + NADP(+) = L-glutamyl 5-phosphate + NADPH + H(+) [RHEA:19541]

Sub-pathway: L-proline from L-glutamate 5-semialdehyde
Step 1 of 1: pyrroline-5-carboxylate reductase (EC 1.5.1.2). Genes: proC (EDC64_101747, A0A4R3MA09)
  L-proline + NADP(+) = (S)-1-pyrroline-5-carboxylate + NADPH + 2 H(+) [RHEA:14109]
  L-proline + NAD(+) = (S)-1-pyrroline-5-carboxylate + NADH + 2 H(+) [RHEA:14105]
